One subsystem of 2609963.3 (emmamglass/ProbioticsAndWomensHealth), a genome-scale metabolic model of Haemophilus seminalis: 7 reactions and 10 genes.
The model file names no subsystems; reactions are grouped by the subsystem or pathway that their identifiers have in BiGG, VMH, KEGG or MetaCyc, so a group may be only a fragment of its pathway.
Identifiers like tid:Thein_1728 are KEGG genes, often of other species, which seem to stand in for this genome's matching genes.

1. Cytosol Aminopeptidase, EC 3.4.11.1, 3.4.11.2, 3.4.11.23
   R-S-Cysteinylglycine + H2O <=> R-S-Alanine + Glycine  (cytosol)
   Genes: tid:Thein_1728 or hay:C3V42_03580 or hif:HIBPF_05000 or hay:C3V42_03260 or hiq:CGSHiGG_10050

2. L-cysteinylglycine dipeptidase, EC 3.4.11.1, 3.4.11.2, 3.4.11.23
   Cys-Gly + H2O <=> Glycine + L-Cysteine  (cytosol)
   Genes: tid:Thein_1728 or hay:C3V42_03580 or hif:HIBPF_05000 or hay:C3V42_03260 or hiq:CGSHiGG_10050

3. Gamma-Glutamylcysteine Synthetase, EC 6.3.2.2
   ATP + L-Glutamate + L-Cysteine => gamma-Glutamylcysteine + ADP + Phosphate + H+  (cytosol)
   Genes: hay:C3V42_01705

4. Glutathione Reductase (Nadph), EC 1.6.4.2, 1.8.1.7
   Oxidized glutathione + NADPH + H+ <=> NADP + 2 GSH  (cytosol)
   Genes: hhz:NCTC10839_00027

5. gamma-L-Glutamyl-L-cysteinyl-glycine:spermidine ligase (ADP-forming), EC 6.3.1.8, 6.3.1.9
   Spermidine + ATP + GSH => Glutathionylspermidine + ADP + Phosphate + H+  (cytosol)
   Genes: hay:C3V42_05715 or azq:G3580_01035

6. gamma-L-Glutamyl-L-cysteinyl-glycine:spermidine amidase, EC 3.5.1.-, 3.5.1.78
   H2O + Glutathionylspermidine <=> GSH + Spermidine  (cytosol)
   Genes: hay:C3V42_05715 or azq:G3580_01035

7. S-adenosylmethioninamine:cadaverine 3-aminopropyltransferase, EC 2.5.1.16
   Cadaverine + S-Adenosylmethioninamine <=> Aminopropylcadaverine + H+ + 5-Methylthioadenosine  (cytosol)
   Genes: asl:Aeqsu_0045

Genes: tid:Thein_1728, hay:C3V42_03580, hif:HIBPF_05000, hay:C3V42_03260, hiq:CGSHiGG_10050, hay:C3V42_01705, hhz:NCTC10839_00027, hay:C3V42_05715, azq:G3580_01035, asl:Aeqsu_0045

Subsystem: Glutathione metabolism